Regulon: Kalax.0250s0017 targets (part 6 of 6)
Species: Kalanchoe marnieriana
Database: PlantRegMap
Method: promoter scan with the factor's binding motif, no further support

Genes with the motif in their promoter, continued:
Kalax.0781s0019, Kalax.0782s0001, Kalax.0782s0002, Kalax.0782s0009, Kalax.0782s0010, Kalax.0782s0013, Kalax.0782s0014, Kalax.0782s0016, Kalax.0782s0018, Kalax.0783s0011, Kalax.0783s0021, Kalax.0784s0001, Kalax.0784s0004, Kalax.0785s0001, Kalax.0785s0004, Kalax.0785s0007, Kalax.0785s0011, Kalax.0785s0018, Kalax.0785s0019, Kalax.0785s0020, Kalax.0785s0023, Kalax.0785s0025, Kalax.0785s0026, Kalax.0785s0030, Kalax.0786s0011,
Kalax.0786s0012, Kalax.0787s0007, Kalax.0787s0009, Kalax.0787s0010, Kalax.0787s0011, Kalax.0787s0012, Kalax.0788s0001, Kalax.0788s0002, Kalax.0788s0017, Kalax.0790s0003, Kalax.0790s0010, Kalax.0790s0014, Kalax.0791s0002, Kalax.0791s0005, Kalax.0791s0012, Kalax.0791s0013, Kalax.0792s0002, Kalax.0792s0004, Kalax.0792s0005, Kalax.0792s0008, Kalax.0792s0009, Kalax.0793s0002, Kalax.0793s0007, Kalax.0793s0010, Kalax.0793s0014,
Kalax.0793s0026, Kalax.0793s0027, Kalax.0794s0003, Kalax.0794s0009, Kalax.0794s0010, Kalax.0794s0015, Kalax.0795s0002, Kalax.0795s0003, Kalax.0795s0006, Kalax.0795s0007, Kalax.0796s0004, Kalax.0796s0010, Kalax.0796s0012, Kalax.0797s0004, Kalax.0797s0006, Kalax.0797s0013, Kalax.0798s0015, Kalax.0799s0002, Kalax.0799s0009, Kalax.0800s0003, Kalax.0800s0006, Kalax.0800s0007, Kalax.0800s0010, Kalax.0801s0003, Kalax.0801s0008,
Kalax.0802s0004, Kalax.0803s0003, Kalax.0803s0004, Kalax.0803s0011, Kalax.0803s0012, Kalax.0803s0024, Kalax.0803s0026, Kalax.0803s0028, Kalax.0804s0003, Kalax.0804s0012, Kalax.0804s0014, Kalax.0804s0018, Kalax.0805s0010, Kalax.0805s0020, Kalax.0806s0010, Kalax.0807s0001, Kalax.0807s0007, Kalax.0807s0014, Kalax.0807s0015, Kalax.0807s0016, Kalax.0808s0003, Kalax.0808s0005, Kalax.0808s0007, Kalax.0808s0009, Kalax.0808s0012,
Kalax.0809s0004, Kalax.0809s0007, Kalax.0809s0010, Kalax.0809s0011, Kalax.0810s0001, Kalax.0810s0008, Kalax.0810s0011, Kalax.0810s0020, Kalax.0810s0026, Kalax.0811s0004, Kalax.0811s0008, Kalax.0811s0009, Kalax.0811s0013, Kalax.0811s0015, Kalax.0812s0002, Kalax.0812s0007, Kalax.0812s0012, Kalax.0812s0013, Kalax.0812s0014, Kalax.0813s0009, Kalax.0814s0009, Kalax.0815s0002, Kalax.0815s0006, Kalax.0815s0008, Kalax.0815s0009,
Kalax.0815s0010, Kalax.0815s0012, Kalax.0816s0003, Kalax.0816s0018, Kalax.0817s0005, Kalax.0817s0006, Kalax.0817s0010, Kalax.0817s0014, Kalax.0818s0004, Kalax.0818s0012, Kalax.0818s0015, Kalax.0820s0006, Kalax.0821s0001, Kalax.0821s0002, Kalax.0821s0004, Kalax.0821s0006, Kalax.0821s0009, Kalax.0821s0013, Kalax.0821s0021, Kalax.0821s0022, Kalax.0822s0004, Kalax.0822s0007, Kalax.0822s0012, Kalax.0822s0013, Kalax.0822s0014,
Kalax.0822s0015, Kalax.0822s0017, Kalax.0825s0001, Kalax.0825s0003, Kalax.0825s0006, Kalax.0825s0007, Kalax.0826s0008, Kalax.0826s0010, Kalax.0826s0013, Kalax.0826s0014, Kalax.0827s0010, Kalax.0827s0011, Kalax.0828s0003, Kalax.0828s0004, Kalax.0828s0005, Kalax.0828s0008, Kalax.0828s0012, Kalax.0828s0014, Kalax.0828s0015, Kalax.0828s0022, Kalax.0829s0005, Kalax.0829s0006, Kalax.0830s0006, Kalax.0830s0007, Kalax.0830s0008,
Kalax.0831s0006, Kalax.0831s0009, Kalax.0831s0014, Kalax.0831s0017, Kalax.0831s0018, Kalax.0832s0003, Kalax.0832s0007, Kalax.0833s0006, Kalax.0833s0007, Kalax.0833s0009, Kalax.0833s0011, Kalax.0833s0013, Kalax.0833s0014, Kalax.0833s0016, Kalax.0833s0017, Kalax.0833s0020, Kalax.0833s0021, Kalax.0834s0008, Kalax.0835s0002, Kalax.0835s0003, Kalax.0835s0004, Kalax.0835s0005, Kalax.0835s0009, Kalax.0835s0025, Kalax.0836s0002,
Kalax.0836s0009, Kalax.0836s0013, Kalax.0836s0014, Kalax.0836s0017, Kalax.0836s0018, Kalax.0837s0003, Kalax.0838s0010, Kalax.0839s0003, Kalax.0839s0008, Kalax.0839s0015, Kalax.0840s0003, Kalax.0840s0008, Kalax.0841s0001, Kalax.0841s0009, Kalax.0842s0001, Kalax.0842s0009, Kalax.0842s0012, Kalax.0843s0007, Kalax.0843s0009, Kalax.0843s0012, Kalax.0843s0013, Kalax.0844s0004, Kalax.0844s0006, Kalax.0844s0016, Kalax.0844s0017,
Kalax.0845s0005, Kalax.0845s0006, Kalax.0845s0011, Kalax.0845s0013, Kalax.0846s0002, Kalax.0846s0008, Kalax.0846s0011, Kalax.0846s0012, Kalax.0846s0013, Kalax.0846s0016, Kalax.0847s0002, Kalax.0847s0003, Kalax.0847s0005, Kalax.0847s0008, Kalax.0847s0009, Kalax.0847s0013, Kalax.0847s0015, Kalax.0847s0016, Kalax.0847s0019, Kalax.0847s0021, Kalax.0848s0002, Kalax.0848s0003, Kalax.0848s0008, Kalax.0849s0006, Kalax.0849s0007,
Kalax.0850s0001, Kalax.0850s0005, Kalax.0850s0007, Kalax.0850s0010, Kalax.0851s0002, Kalax.0851s0014, Kalax.0852s0011, Kalax.0852s0012, Kalax.0853s0005, Kalax.0854s0002, Kalax.0854s0004, Kalax.0854s0013, Kalax.0854s0018, Kalax.0854s0021, Kalax.0855s0001, Kalax.0855s0007, Kalax.0855s0008, Kalax.0855s0012, Kalax.0855s0013, Kalax.0856s0001, Kalax.0856s0002, Kalax.0856s0003, Kalax.0856s0012, Kalax.0856s0013, Kalax.0856s0014,
Kalax.0856s0016, Kalax.0856s0020, Kalax.0857s0002, Kalax.0857s0006, Kalax.0858s0001, Kalax.0858s0004, Kalax.0858s0005, Kalax.0858s0007, Kalax.0858s0008, Kalax.0858s0012, Kalax.0858s0014, Kalax.0858s0017, Kalax.0858s0018, Kalax.0859s0004, Kalax.0859s0005, Kalax.0860s0001, Kalax.0860s0003, Kalax.0860s0014, Kalax.0861s0001, Kalax.0861s0003, Kalax.0861s0016, Kalax.0862s0006, Kalax.0862s0009, Kalax.0862s0010, Kalax.0862s0012,
Kalax.0862s0014, Kalax.0862s0017, Kalax.0862s0020, Kalax.0863s0002, Kalax.0863s0003, Kalax.0863s0007, Kalax.0863s0011, Kalax.0863s0012, Kalax.0863s0015, Kalax.0864s0001, Kalax.0864s0006, Kalax.0864s0007, Kalax.0865s0001, Kalax.0865s0002, Kalax.0865s0003, Kalax.0865s0012, Kalax.0865s0020, Kalax.0866s0002, Kalax.0866s0006, Kalax.0866s0007, Kalax.0866s0009, Kalax.0866s0010, Kalax.0867s0007, Kalax.0868s0006, Kalax.0868s0007,
Kalax.0868s0021, Kalax.0868s0022, Kalax.0869s0001, Kalax.0869s0002, Kalax.0869s0003, Kalax.0869s0011, Kalax.0869s0014, Kalax.0869s0015, Kalax.0870s0002, Kalax.0870s0006, Kalax.0870s0009, Kalax.0870s0011, Kalax.0870s0012, Kalax.0870s0013, Kalax.0870s0017, Kalax.0870s0018, Kalax.0871s0004, Kalax.0871s0005, Kalax.0871s0008, Kalax.0871s0011, Kalax.0872s0001, Kalax.0872s0011, Kalax.0872s0012, Kalax.0872s0013, Kalax.0872s0016,
Kalax.0873s0003, Kalax.0873s0005, Kalax.0873s0007, Kalax.0873s0010, Kalax.0873s0013, Kalax.0873s0014, Kalax.0873s0023, Kalax.0873s0024, Kalax.0874s0006, Kalax.0874s0008, Kalax.0874s0009, Kalax.0874s0010, Kalax.0874s0012, Kalax.0875s0001, Kalax.0875s0005, Kalax.0875s0007, Kalax.0875s0008, Kalax.0875s0010, Kalax.0875s0012, Kalax.0875s0016, Kalax.0875s0017, Kalax.0877s0003, Kalax.0877s0008, Kalax.0878s0002, Kalax.0878s0003,
Kalax.0878s0011, Kalax.0879s0001, Kalax.0879s0004, Kalax.0879s0010, Kalax.0880s0009, Kalax.0880s0011, Kalax.0881s0012, Kalax.0881s0013, Kalax.0882s0003, Kalax.0882s0011, Kalax.0883s0003, Kalax.0883s0005, Kalax.0883s0011, Kalax.0884s0009, Kalax.0884s0013, Kalax.0884s0014, Kalax.0884s0018, Kalax.0885s0002, Kalax.0885s0003, Kalax.0885s0008, Kalax.0886s0006, Kalax.0886s0008, Kalax.0887s0003, Kalax.0887s0004, Kalax.0887s0005,
Kalax.0887s0006, Kalax.0887s0007, Kalax.0887s0015, Kalax.0888s0001, Kalax.0888s0002, Kalax.0889s0001, Kalax.0889s0005, Kalax.0889s0006, Kalax.0889s0015, Kalax.0889s0017, Kalax.0890s0003, Kalax.0890s0005, Kalax.0890s0007, Kalax.0890s0008, Kalax.0890s0011, Kalax.0891s0009, Kalax.0892s0005, Kalax.0892s0007, Kalax.0892s0013, Kalax.0892s0015, Kalax.0893s0003, Kalax.0893s0004, Kalax.0893s0013, Kalax.0894s0005, Kalax.0895s0001,
Kalax.0895s0002, Kalax.0895s0003, Kalax.0896s0006, Kalax.0896s0007, Kalax.0896s0009, Kalax.0896s0014, Kalax.0897s0002, Kalax.0898s0005, Kalax.0898s0010, Kalax.0898s0011, Kalax.0898s0012, Kalax.0898s0015, Kalax.0899s0003, Kalax.0899s0007, Kalax.0899s0009, Kalax.0899s0010, Kalax.0899s0014, Kalax.0899s0015, Kalax.0900s0001, Kalax.0900s0002, Kalax.0900s0008, Kalax.0901s0005, Kalax.0901s0013, Kalax.0902s0002, Kalax.0902s0004,
Kalax.0902s0007, Kalax.0902s0010, Kalax.0903s0004, Kalax.0903s0006, Kalax.0903s0012, Kalax.0903s0013, Kalax.0903s0014, Kalax.0904s0001, Kalax.0904s0006, Kalax.0904s0007, Kalax.0904s0010, Kalax.0904s0018, Kalax.0904s0019, Kalax.0905s0002, Kalax.0905s0003, Kalax.0905s0007, Kalax.0905s0008, Kalax.0905s0010, Kalax.0905s0012, Kalax.0905s0013, Kalax.0905s0014, Kalax.0905s0017, Kalax.0905s0018, Kalax.0905s0023, Kalax.0907s0002,
Kalax.0907s0012, Kalax.0907s0013, Kalax.0907s0014, Kalax.0908s0003, Kalax.0909s0001, Kalax.0909s0005, Kalax.0909s0009, Kalax.0910s0003, Kalax.0910s0007, Kalax.0911s0003, Kalax.0911s0006, Kalax.0911s0009, Kalax.0911s0018, Kalax.0912s0007, Kalax.0914s0002, Kalax.0915s0002, Kalax.0915s0004, Kalax.0915s0006, Kalax.0915s0010, Kalax.0916s0012, Kalax.0917s0002, Kalax.0917s0011, Kalax.0917s0012, Kalax.0918s0008, Kalax.0919s0004,
Kalax.0919s0005, Kalax.0920s0006, Kalax.0920s0007, Kalax.0922s0002, Kalax.0922s0006, Kalax.0924s0006, Kalax.0925s0007, Kalax.0925s0008, Kalax.0925s0010, Kalax.0925s0012, Kalax.0927s0002, Kalax.0927s0004, Kalax.0928s0003, Kalax.0928s0004, Kalax.0928s0008, Kalax.0928s0009, Kalax.0928s0011, Kalax.0928s0017, Kalax.0928s0020, Kalax.0930s0006, Kalax.0930s0007, Kalax.0930s0008, Kalax.0930s0015, Kalax.0931s0002, Kalax.0931s0005,
Kalax.0931s0006, Kalax.0931s0011, Kalax.0931s0015, Kalax.0932s0003, Kalax.0933s0006, Kalax.0933s0007, Kalax.0934s0006, Kalax.0934s0011, Kalax.0935s0002, Kalax.0935s0008, Kalax.0935s0011, Kalax.0936s0002, Kalax.0938s0006, Kalax.0938s0015, Kalax.0939s0011, Kalax.0940s0002, Kalax.0940s0007, Kalax.0940s0008, Kalax.0940s0010, Kalax.0940s0013, Kalax.0940s0016, Kalax.0940s0018, Kalax.0940s0019, Kalax.0941s0003, Kalax.0941s0004,
Kalax.0943s0003, Kalax.0943s0008, Kalax.0943s0009, Kalax.0943s0012, Kalax.0943s0013, Kalax.0943s0017, Kalax.0943s0018, Kalax.0944s0004, Kalax.0945s0002, Kalax.0945s0006, Kalax.0945s0014, Kalax.0946s0009, Kalax.0946s0010, Kalax.0946s0015, Kalax.0946s0016, Kalax.0947s0003, Kalax.0947s0004, Kalax.0947s0005, Kalax.0947s0011, Kalax.0947s0018, Kalax.0948s0001, Kalax.0948s0002, Kalax.0948s0005, Kalax.0948s0007, Kalax.0949s0006,
Kalax.0949s0010, Kalax.0949s0011, Kalax.0949s0016, Kalax.0949s0018, Kalax.0949s0019, Kalax.0950s0008, Kalax.0951s0002, Kalax.0951s0005, Kalax.0951s0006, Kalax.0952s0001, Kalax.0952s0002, Kalax.0952s0004, Kalax.0952s0009, Kalax.0953s0001, Kalax.0953s0005, Kalax.0953s0011, Kalax.0954s0003, Kalax.0954s0004, Kalax.0955s0016, Kalax.0955s0018, Kalax.0956s0001, Kalax.0956s0002, Kalax.0956s0003, Kalax.0956s0005, Kalax.0956s0006,
Kalax.0956s0008, Kalax.0957s0004, Kalax.0958s0004, Kalax.0958s0005, Kalax.0958s0009, Kalax.0959s0001, Kalax.0959s0007, Kalax.0959s0008, Kalax.0959s0012, Kalax.0960s0007, Kalax.0962s0003, Kalax.0962s0004, Kalax.0962s0011, Kalax.0962s0013, Kalax.0963s0002, Kalax.0963s0004, Kalax.0963s0007, Kalax.0963s0009, Kalax.0963s0012, Kalax.0964s0002, Kalax.0964s0003, Kalax.0964s0004, Kalax.0964s0006, Kalax.0964s0008, Kalax.0964s0011,
Kalax.0964s0012, Kalax.0964s0013, Kalax.0964s0014, Kalax.0965s0001, Kalax.0965s0003, Kalax.0965s0007, Kalax.0965s0008, Kalax.0968s0006, Kalax.0968s0007, Kalax.0968s0008, Kalax.0970s0003, Kalax.0971s0001, Kalax.0971s0002, Kalax.0971s0003, Kalax.0971s0005, Kalax.0972s0008, Kalax.0973s0006, Kalax.0973s0007, Kalax.0973s0010, Kalax.0973s0011, Kalax.0974s0004, Kalax.0974s0009, Kalax.0975s0003, Kalax.0975s0008, Kalax.0977s0013,
Kalax.0978s0003, Kalax.0978s0007, Kalax.0979s0001, Kalax.0981s0006, Kalax.0982s0002, Kalax.0982s0005, Kalax.0982s0006, Kalax.0982s0008, Kalax.0982s0010, Kalax.0982s0012, Kalax.0983s0004, Kalax.0983s0005, Kalax.0983s0008, Kalax.0984s0002, Kalax.0984s0006, Kalax.0984s0008, Kalax.0984s0009, Kalax.0984s0010, Kalax.0984s0011, Kalax.0985s0004, Kalax.0985s0006, Kalax.0985s0010, Kalax.0985s0011, Kalax.0986s0004, Kalax.0986s0006,
Kalax.0986s0008, Kalax.0988s0001, Kalax.0989s0011, Kalax.0990s0004, Kalax.0990s0006, Kalax.0991s0001, Kalax.0991s0005, Kalax.0991s0006, Kalax.0991s0007, Kalax.0992s0004, Kalax.0993s0001, Kalax.0993s0002, Kalax.0993s0006, Kalax.0993s0009, Kalax.0994s0001, Kalax.0994s0012, Kalax.0995s0003, Kalax.0995s0010, Kalax.0996s0005, Kalax.0996s0006, Kalax.0996s0007, Kalax.0996s0011, Kalax.0997s0005, Kalax.0997s0009, Kalax.0998s0003,
Kalax.0998s0004, Kalax.0998s0007, Kalax.0999s0004, Kalax.0999s0006, Kalax.1000s0006, Kalax.1000s0007, Kalax.1001s0002, Kalax.1001s0003, Kalax.1001s0008, Kalax.1001s0010, Kalax.1001s0011, Kalax.1001s0013, Kalax.1001s0015, Kalax.1002s0001, Kalax.1002s0004, Kalax.1002s0007, Kalax.1002s0008, Kalax.1004s0007, Kalax.1005s0001, Kalax.1005s0003, Kalax.1005s0006, Kalax.1005s0009, Kalax.1005s0010, Kalax.1005s0011, Kalax.1006s0003,
Kalax.1006s0006, Kalax.1006s0007, Kalax.1006s0008, Kalax.1006s0010, Kalax.1006s0012, Kalax.1007s0001, Kalax.1007s0005, Kalax.1007s0006, Kalax.1007s0010, Kalax.1007s0011, Kalax.1008s0007, Kalax.1008s0010, Kalax.1011s0003, Kalax.1012s0005, Kalax.1014s0005, Kalax.1014s0009, Kalax.1015s0002, Kalax.1015s0003, Kalax.1015s0004, Kalax.1016s0001, Kalax.1016s0002, Kalax.1016s0003, Kalax.1017s0001, Kalax.1017s0013, Kalax.1018s0007,
Kalax.1020s0005, Kalax.1021s0005, Kalax.1022s0001, Kalax.1023s0005, Kalax.1023s0007, Kalax.1023s0009, Kalax.1024s0001, Kalax.1024s0002, Kalax.1024s0005, Kalax.1024s0007, Kalax.1025s0004, Kalax.1025s0008, Kalax.1025s0009, Kalax.1026s0001, Kalax.1026s0002, Kalax.1026s0004, Kalax.1026s0007, Kalax.1026s0011, Kalax.1027s0002, Kalax.1027s0006, Kalax.1027s0007, Kalax.1028s0011, Kalax.1029s0004, Kalax.1030s0005, Kalax.1030s0008,
Kalax.1030s0010, Kalax.1030s0011, Kalax.1030s0013, Kalax.1030s0014, Kalax.1031s0007, Kalax.1031s0018, Kalax.1032s0002, Kalax.1032s0004, Kalax.1033s0003, Kalax.1033s0007, Kalax.1034s0008, Kalax.1035s0006, Kalax.1037s0001, Kalax.1039s0003, Kalax.1041s0001, Kalax.1041s0010, Kalax.1041s0012, Kalax.1041s0014, Kalax.1041s0015, Kalax.1042s0004, Kalax.1042s0006, Kalax.1042s0007, Kalax.1042s0008, Kalax.1042s0009, Kalax.1043s0004,
Kalax.1043s0007, Kalax.1043s0011, Kalax.1043s0012, Kalax.1043s0014, Kalax.1043s0016, Kalax.1044s0001, Kalax.1044s0004, Kalax.1044s0008, Kalax.1044s0012, Kalax.1045s0004, Kalax.1045s0006, Kalax.1045s0007, Kalax.1045s0008, Kalax.1046s0004, Kalax.1046s0005, Kalax.1046s0014, Kalax.1046s0015, Kalax.1047s0001, Kalax.1047s0003, Kalax.1047s0011, Kalax.1048s0007, Kalax.1048s0009, Kalax.1049s0005, Kalax.1049s0009, Kalax.1049s0014,
Kalax.1050s0004, Kalax.1051s0004, Kalax.1051s0009, Kalax.1052s0003, Kalax.1052s0005, Kalax.1052s0010, Kalax.1052s0011, Kalax.1053s0002, Kalax.1053s0005, Kalax.1054s0001, Kalax.1054s0007, Kalax.1055s0002, Kalax.1055s0007, Kalax.1055s0008, Kalax.1056s0003, Kalax.1058s0003, Kalax.1059s0002, Kalax.1059s0003, Kalax.1059s0007, Kalax.1060s0002, Kalax.1060s0004, Kalax.1062s0001, Kalax.1062s0006, Kalax.1063s0005, Kalax.1063s0007,
Kalax.1064s0006, Kalax.1064s0008, Kalax.1065s0001, Kalax.1065s0007, Kalax.1066s0001, Kalax.1066s0007, Kalax.1068s0008, Kalax.1069s0006, Kalax.1069s0009, Kalax.1069s0011, Kalax.1071s0008, Kalax.1072s0004, Kalax.1072s0006, Kalax.1073s0007, Kalax.1073s0008, Kalax.1074s0001, Kalax.1074s0004, Kalax.1074s0010, Kalax.1074s0013, Kalax.1075s0006, Kalax.1076s0001, Kalax.1079s0005, Kalax.1080s0003, Kalax.1080s0004, Kalax.1080s0011,
Kalax.1080s0012, Kalax.1080s0013, Kalax.1080s0014, Kalax.1081s0006, Kalax.1081s0008, Kalax.1081s0014, Kalax.1081s0020, Kalax.1081s0021, Kalax.1082s0005, Kalax.1083s0001, Kalax.1083s0002, Kalax.1083s0003, Kalax.1083s0004, Kalax.1083s0007, Kalax.1083s0008, Kalax.1083s0009, Kalax.1083s0010, Kalax.1084s0001, Kalax.1084s0007, Kalax.1085s0007, Kalax.1086s0005, Kalax.1087s0007, Kalax.1087s0009, Kalax.1088s0002, Kalax.1089s0005,
Kalax.1090s0002, Kalax.1091s0010, Kalax.1091s0011, Kalax.1092s0004, Kalax.1092s0005, Kalax.1092s0006, Kalax.1092s0008, Kalax.1092s0010, Kalax.1092s0011, Kalax.1092s0013, Kalax.1092s0015, Kalax.1093s0003, Kalax.1093s0004, Kalax.1093s0006, Kalax.1094s0001, Kalax.1095s0005, Kalax.1095s0010, Kalax.1096s0004, Kalax.1096s0005, Kalax.1096s0006, Kalax.1096s0007, Kalax.1096s0010, Kalax.1097s0002, Kalax.1098s0001, Kalax.1098s0003,
Kalax.1099s0005, Kalax.1099s0010, Kalax.1101s0001, Kalax.1101s0006, Kalax.1101s0008, Kalax.1101s0010, Kalax.1101s0011, Kalax.1102s0003, Kalax.1103s0001, Kalax.1103s0004, Kalax.1103s0005, Kalax.1103s0008, Kalax.1103s0009, Kalax.1103s0010, Kalax.1103s0011, Kalax.1105s0002, Kalax.1105s0010, Kalax.1107s0005, Kalax.1107s0006, Kalax.1107s0012, Kalax.1108s0002, Kalax.1109s0005, Kalax.1109s0007, Kalax.1110s0008, Kalax.1111s0002,
Kalax.1111s0009, Kalax.1111s0010, Kalax.1114s0004, Kalax.1114s0008, Kalax.1115s0005, Kalax.1115s0006, Kalax.1116s0001, Kalax.1116s0003, Kalax.1116s0004, Kalax.1116s0010, Kalax.1116s0011, Kalax.1116s0013, Kalax.1117s0005, Kalax.1117s0011, Kalax.1118s0005, Kalax.1118s0006, Kalax.1121s0004, Kalax.1122s0003, Kalax.1123s0005, Kalax.1126s0002, Kalax.1126s0006, Kalax.1127s0004, Kalax.1127s0005, Kalax.1127s0009, Kalax.1128s0002,
Kalax.1129s0001, Kalax.1129s0005, Kalax.1129s0006, Kalax.1130s0005, Kalax.1130s0006, Kalax.1131s0004, Kalax.1131s0006, Kalax.1132s0001, Kalax.1132s0003, Kalax.1133s0001, Kalax.1133s0004, Kalax.1134s0001, Kalax.1134s0005, Kalax.1135s0003, Kalax.1137s0001, Kalax.1137s0002, Kalax.1137s0003, Kalax.1137s0004, Kalax.1138s0001, Kalax.1138s0005, Kalax.1139s0002, Kalax.1139s0006, Kalax.1140s0007, Kalax.1140s0009, Kalax.1142s0008,
Kalax.1142s0009, Kalax.1142s0014, Kalax.1143s0005, Kalax.1143s0007, Kalax.1143s0009, Kalax.1144s0001, Kalax.1145s0003, Kalax.1145s0004, Kalax.1146s0005, Kalax.1147s0001, Kalax.1147s0006, Kalax.1147s0010, Kalax.1147s0012, Kalax.1148s0003, Kalax.1148s0004, Kalax.1148s0008, Kalax.1149s0001, Kalax.1149s0003, Kalax.1149s0004, Kalax.1150s0006, Kalax.1150s0007, Kalax.1150s0009, Kalax.1150s0010, Kalax.1151s0001, Kalax.1151s0003,
Kalax.1153s0010, Kalax.1153s0013, Kalax.1153s0014, Kalax.1154s0005, Kalax.1155s0008, Kalax.1155s0009, Kalax.1156s0008, Kalax.1159s0002, Kalax.1159s0003, Kalax.1159s0006, Kalax.1160s0001, Kalax.1160s0002, Kalax.1161s0001, Kalax.1161s0005, Kalax.1161s0006, Kalax.1161s0011, Kalax.1162s0001, Kalax.1162s0007, Kalax.1163s0006, Kalax.1164s0004, Kalax.1165s0003, Kalax.1165s0006, Kalax.1165s0008, Kalax.1165s0011, Kalax.1166s0002,
Kalax.1166s0004, Kalax.1167s0001, Kalax.1167s0003, Kalax.1167s0007, Kalax.1168s0004, Kalax.1168s0005, Kalax.1168s0007, Kalax.1168s0008, Kalax.1169s0001, Kalax.1169s0002, Kalax.1169s0003, Kalax.1171s0002, Kalax.1171s0004, Kalax.1171s0005, Kalax.1171s0006, Kalax.1173s0001, Kalax.1173s0002, Kalax.1175s0001, Kalax.1175s0003, Kalax.1176s0001, Kalax.1176s0003, Kalax.1176s0005, Kalax.1176s0008, Kalax.1176s0009, Kalax.1176s0014,
Kalax.1177s0004, Kalax.1178s0003, Kalax.1178s0006, Kalax.1179s0003, Kalax.1179s0006, Kalax.1179s0008, Kalax.1180s0006, Kalax.1180s0008, Kalax.1181s0004, Kalax.1182s0009, Kalax.1182s0011, Kalax.1182s0014, Kalax.1183s0003, Kalax.1183s0005, Kalax.1183s0008, Kalax.1184s0002, Kalax.1184s0003, Kalax.1184s0008, Kalax.1184s0009, Kalax.1185s0005, Kalax.1186s0001, Kalax.1186s0009, Kalax.1187s0001, Kalax.1189s0004, Kalax.1189s0005,
Kalax.1190s0002, Kalax.1191s0002, Kalax.1191s0003, Kalax.1191s0004, Kalax.1191s0006, Kalax.1191s0009, Kalax.1191s0010, Kalax.1192s0004, Kalax.1192s0009, Kalax.1193s0005, Kalax.1193s0006, Kalax.1193s0007, Kalax.1193s0008, Kalax.1193s0010, Kalax.1194s0003, Kalax.1194s0004, Kalax.1194s0007, Kalax.1194s0010, Kalax.1195s0003, Kalax.1196s0001, Kalax.1197s0001, Kalax.1197s0005, Kalax.1197s0006, Kalax.1199s0004, Kalax.1199s0007,
Kalax.1200s0004, Kalax.1200s0008, Kalax.1200s0011, Kalax.1200s0014, Kalax.1200s0016, Kalax.1202s0002, Kalax.1202s0003, Kalax.1202s0005, Kalax.1202s0006, Kalax.1203s0007, Kalax.1204s0002, Kalax.1204s0006, Kalax.1206s0002, Kalax.1206s0003, Kalax.1206s0005, Kalax.1206s0010, Kalax.1206s0011, Kalax.1207s0007, Kalax.1207s0011, Kalax.1208s0002, Kalax.1208s0003, Kalax.1209s0007, Kalax.1209s0009, Kalax.1210s0004, Kalax.1210s0006,
Kalax.1211s0004, Kalax.1211s0005, Kalax.1211s0006, Kalax.1211s0007, Kalax.1211s0008, Kalax.1211s0012, Kalax.1212s0001, Kalax.1214s0002, Kalax.1215s0007, Kalax.1216s0006, Kalax.1217s0001, Kalax.1218s0007, Kalax.1219s0002, Kalax.1219s0010, Kalax.1220s0004, Kalax.1221s0002, Kalax.1221s0004, Kalax.1221s0005, Kalax.1221s0006, Kalax.1222s0005, Kalax.1222s0008, Kalax.1222s0010, Kalax.1224s0003, Kalax.1224s0005, Kalax.1226s0005,
Kalax.1228s0004, Kalax.1229s0003, Kalax.1229s0004, Kalax.1230s0005, Kalax.1231s0001, Kalax.1231s0002, Kalax.1232s0002, Kalax.1232s0003, Kalax.1234s0002, Kalax.1235s0006, Kalax.1236s0004, Kalax.1236s0007, Kalax.1238s0002, Kalax.1239s0003, Kalax.1239s0004, Kalax.1239s0006, Kalax.1239s0007, Kalax.1240s0001, Kalax.1240s0002, Kalax.1243s0001, Kalax.1243s0003, Kalax.1244s0001, Kalax.1244s0002, Kalax.1244s0003, Kalax.1244s0005,
Kalax.1245s0006, Kalax.1246s0002, Kalax.1246s0006, Kalax.1248s0006, Kalax.1249s0002, Kalax.1249s0007, Kalax.1250s0008, Kalax.1250s0009, Kalax.1251s0002, Kalax.1251s0003, Kalax.1251s0007, Kalax.1251s0008, Kalax.1254s0006, Kalax.1254s0009, Kalax.1254s0011, Kalax.1258s0001, Kalax.1258s0004, Kalax.1259s0002, Kalax.1260s0001, Kalax.1260s0005, Kalax.1261s0008, Kalax.1262s0007, Kalax.1263s0001, Kalax.1263s0003, Kalax.1263s0005,
Kalax.1263s0007, Kalax.1264s0002, Kalax.1264s0005, Kalax.1265s0002, Kalax.1265s0006, Kalax.1267s0003, Kalax.1267s0005, Kalax.1268s0001, Kalax.1268s0007, Kalax.1269s0004, Kalax.1269s0005, Kalax.1269s0007, Kalax.1270s0002, Kalax.1270s0006, Kalax.1270s0009, Kalax.1272s0002, Kalax.1272s0003, Kalax.1272s0005, Kalax.1273s0002, Kalax.1273s0005, Kalax.1274s0005, Kalax.1274s0006, Kalax.1275s0007, Kalax.1276s0007, Kalax.1278s0002,
Kalax.1278s0003, Kalax.1280s0003, Kalax.1281s0001, Kalax.1281s0004, Kalax.1281s0006, Kalax.1282s0002, Kalax.1282s0003, Kalax.1283s0002, Kalax.1283s0003, Kalax.1284s0002, Kalax.1284s0003, Kalax.1284s0004, Kalax.1285s0001, Kalax.1286s0003, Kalax.1286s0004, Kalax.1288s0002, Kalax.1288s0003, Kalax.1288s0005, Kalax.1288s0007, Kalax.1289s0005, Kalax.1290s0004, Kalax.1290s0007, Kalax.1291s0006, Kalax.1293s0005, Kalax.1294s0003,
Kalax.1294s0005, Kalax.1295s0001, Kalax.1296s0001, Kalax.1296s0002, Kalax.1296s0003, Kalax.1296s0006, Kalax.1296s0007, Kalax.1297s0003, Kalax.1298s0003, Kalax.1298s0004, Kalax.1298s0005, Kalax.1299s0003, Kalax.1299s0004, Kalax.1300s0007, Kalax.1301s0002, Kalax.1301s0004, Kalax.1301s0008, Kalax.1301s0011, Kalax.1302s0001, Kalax.1302s0003, Kalax.1302s0006, Kalax.1302s0008, Kalax.1303s0004, Kalax.1304s0001, Kalax.1304s0002,
Kalax.1304s0003, Kalax.1304s0009, Kalax.1305s0003, Kalax.1305s0006, Kalax.1306s0002, Kalax.1307s0001, Kalax.1307s0002, Kalax.1307s0003, Kalax.1308s0004, Kalax.1308s0005, Kalax.1309s0003, Kalax.1309s0004, Kalax.1312s0002, Kalax.1313s0004, Kalax.1314s0003, Kalax.1314s0008, Kalax.1316s0002, Kalax.1317s0001, Kalax.1319s0003, Kalax.1319s0005, Kalax.1319s0008, Kalax.1320s0002, Kalax.1320s0003, Kalax.1321s0005, Kalax.1322s0003,
Kalax.1322s0004, Kalax.1322s0006, Kalax.1322s0007, Kalax.1325s0011, Kalax.1326s0002, Kalax.1326s0005, Kalax.1327s0004, Kalax.1327s0005, Kalax.1328s0001, Kalax.1328s0003, Kalax.1328s0004, Kalax.1329s0001, Kalax.1329s0006, Kalax.1330s0001, Kalax.1331s0002, Kalax.1331s0005, Kalax.1334s0001, Kalax.1334s0002, Kalax.1335s0002, Kalax.1337s0003, Kalax.1337s0007, Kalax.1340s0002, Kalax.1341s0004, Kalax.1343s0001, Kalax.1343s0006,
Kalax.1344s0002, Kalax.1345s0002, Kalax.1345s0003, Kalax.1345s0004, Kalax.1345s0006, Kalax.1347s0001, Kalax.1347s0002, Kalax.1349s0001, Kalax.1350s0002, Kalax.1350s0003, Kalax.1350s0006, Kalax.1351s0006, Kalax.1352s0001, Kalax.1352s0004, Kalax.1353s0001, Kalax.1354s0002, Kalax.1354s0005, Kalax.1355s0005, Kalax.1356s0002, Kalax.1356s0005, Kalax.1358s0001, Kalax.1358s0004, Kalax.1359s0002, Kalax.1360s0002, Kalax.1360s0004,
Kalax.1361s0001, Kalax.1361s0002, Kalax.1362s0003, Kalax.1362s0005, Kalax.1362s0007, Kalax.1363s0001, Kalax.1363s0002, Kalax.1363s0003, Kalax.1368s0003, Kalax.1368s0004, Kalax.1370s0002, Kalax.1371s0005, Kalax.1372s0002, Kalax.1373s0005, Kalax.1373s0007, Kalax.1374s0003, Kalax.1375s0001, Kalax.1375s0002, Kalax.1375s0007, Kalax.1376s0001, Kalax.1376s0002, Kalax.1378s0001, Kalax.1378s0004, Kalax.1379s0007, Kalax.1380s0005,
Kalax.1381s0005, Kalax.1382s0002, Kalax.1382s0003, Kalax.1383s0001, Kalax.1383s0005, Kalax.1383s0006, Kalax.1385s0002, Kalax.1385s0003, Kalax.1387s0004, Kalax.1387s0007, Kalax.1389s0004, Kalax.1391s0004, Kalax.1392s0003, Kalax.1392s0004, Kalax.1394s0006, Kalax.1395s0002, Kalax.1396s0008, Kalax.1397s0003, Kalax.1397s0004, Kalax.1397s0006, Kalax.1397s0007, Kalax.1398s0002, Kalax.1399s0002, Kalax.1399s0007, Kalax.1401s0003,
Kalax.1401s0006, Kalax.1401s0007, Kalax.1403s0003, Kalax.1403s0004, Kalax.1404s0001, Kalax.1404s0007, Kalax.1405s0002, Kalax.1405s0003, Kalax.1409s0001, Kalax.1412s0004, Kalax.1413s0005, Kalax.1414s0001, Kalax.1415s0002, Kalax.1415s0004, Kalax.1416s0001, Kalax.1416s0003, Kalax.1418s0001, Kalax.1418s0003, Kalax.1419s0004, Kalax.1419s0005, Kalax.1422s0001, Kalax.1423s0003, Kalax.1423s0007, Kalax.1424s0005, Kalax.1425s0001,
Kalax.1425s0002, Kalax.1428s0003, Kalax.1429s0002, Kalax.1431s0002, Kalax.1432s0003, Kalax.1433s0005, Kalax.1433s0007, Kalax.1434s0001, Kalax.1434s0002, Kalax.1434s0003, Kalax.1434s0010, Kalax.1436s0004, Kalax.1437s0001, Kalax.1437s0002, Kalax.1437s0003, Kalax.1437s0005, Kalax.1438s0003, Kalax.1441s0003, Kalax.1441s0004, Kalax.1441s0006, Kalax.1442s0006, Kalax.1448s0001, Kalax.1449s0002, Kalax.1449s0003, Kalax.1450s0004,
Kalax.1451s0004, Kalax.1454s0003, Kalax.1454s0004, Kalax.1457s0008, Kalax.1458s0001, Kalax.1458s0003, Kalax.1458s0004, Kalax.1459s0004, Kalax.1461s0002, Kalax.1461s0004, Kalax.1461s0006, Kalax.1464s0002, Kalax.1465s0005, Kalax.1470s0002, Kalax.1470s0003, Kalax.1472s0002, Kalax.1472s0003, Kalax.1472s0008, Kalax.1479s0002, Kalax.1479s0003, Kalax.1486s0001, Kalax.1490s0003, Kalax.1491s0004, Kalax.1493s0003, Kalax.1493s0004,
Kalax.1493s0006, Kalax.1495s0001, Kalax.1495s0004, Kalax.1495s0005, Kalax.1495s0006, Kalax.1496s0003, Kalax.1497s0003, Kalax.1506s0001, Kalax.1507s0001, Kalax.1507s0005, Kalax.1508s0003, Kalax.1510s0002, Kalax.1512s0001, Kalax.1515s0001, Kalax.1518s0002, Kalax.1519s0004, Kalax.1526s0005, Kalax.1528s0004, Kalax.1528s0005, Kalax.1535s0001, Kalax.1536s0002, Kalax.1536s0004, Kalax.1541s0001, Kalax.1541s0002, Kalax.1543s0003,
Kalax.1549s0001, Kalax.1551s0005, Kalax.1553s0002, Kalax.1556s0002, Kalax.1557s0003, Kalax.1558s0004, Kalax.1559s0001, Kalax.1559s0004, Kalax.1560s0001, Kalax.1563s0001, Kalax.1563s0003, Kalax.1566s0002, Kalax.1566s0003, Kalax.1571s0001, Kalax.1575s0004, Kalax.1575s0005, Kalax.1579s0002, Kalax.1580s0004, Kalax.1584s0001, Kalax.1587s0002, Kalax.1591s0003, Kalax.1591s0004, Kalax.1594s0001, Kalax.1594s0002, Kalax.1594s0003,
Kalax.1596s0002, Kalax.1597s0001, Kalax.1601s0002, Kalax.1603s0002, Kalax.1605s0002, Kalax.1606s0003, Kalax.1607s0003, Kalax.1607s0005, Kalax.1608s0001, Kalax.1609s0001, Kalax.1611s0001, Kalax.1611s0004, Kalax.1612s0001, Kalax.1612s0003, Kalax.1621s0001, Kalax.1621s0003, Kalax.1624s0002, Kalax.1625s0002, Kalax.1627s0004, Kalax.1629s0003, Kalax.1634s0001, Kalax.1639s0001, Kalax.1639s0002, Kalax.1640s0001, Kalax.1649s0003,
Kalax.1652s0004, Kalax.1658s0001, Kalax.1659s0001, Kalax.1664s0003, Kalax.1667s0002, Kalax.1670s0003, Kalax.1670s0007, Kalax.1671s0002, Kalax.1676s0001, Kalax.1676s0003, Kalax.1677s0002, Kalax.1686s0003, Kalax.1686s0004, Kalax.1690s0002, Kalax.1693s0001, Kalax.1693s0002, Kalax.1695s0003, Kalax.1698s0005, Kalax.1699s0002, Kalax.1706s0001, Kalax.1709s0001, Kalax.1715s0003, Kalax.1715s0004, Kalax.1716s0002, Kalax.1733s0001,
Kalax.1734s0002, Kalax.1739s0002, Kalax.1739s0003, Kalax.1741s0001, Kalax.1742s0002, Kalax.1743s0002, Kalax.1750s0002, Kalax.1751s0001, Kalax.1758s0003, Kalax.1764s0001, Kalax.1770s0001, Kalax.1771s0001, Kalax.1771s0002, Kalax.1772s0001, Kalax.1772s0002, Kalax.1779s0001, Kalax.1790s0002, Kalax.1800s0002, Kalax.1806s0001, Kalax.1806s0002, Kalax.1808s0001, Kalax.1809s0001, Kalax.1821s0001, Kalax.1821s0002, Kalax.1831s0001,
Kalax.1835s0002, Kalax.1864s0001, Kalax.1867s0001, Kalax.1868s0002, Kalax.1871s0001, Kalax.1920s0001, Kalax.1921s0002, Kalax.1926s0001, Kalax.1944s0002, Kalax.1945s0001, Kalax.1945s0002, Kalax.1952s0002, Kalax.1963s0001, Kalax.1968s0001, Kalax.1990s0001, Kalax.2002s0001, Kalax.2010s0001, Kalax.2044s0001, Kalax.2068s0002, Kalax.2070s0001, Kalax.2076s0001, Kalax.2118s0001, Kalax.2128s0001, Kalax.2162s0001, Kalax.2162s0002,
Kalax.2221s0001, Kalax.2229s0001, Kalax.2314s0001, Kalax.2342s0001, Kalax.2394s0001, Kalax.2409s0001, Kalax.2529s0001, Kalax.2613s0001, Kalax.2661s0001, Kalax.2672s0001, Kalax.2676s0001, Kalax.2746s0001, Kalax.2853s0001, Kalax.2881s0001
